MapMan bin: External stimuli response > pathogen > effector-triggered immunity (ETI) network > TNL-mediated effector-triggered immunity > regulatory protein (NRG)
Species: Quercus lobata
Database: MapMan bin assignment (PLAZA 5.0)
Identifier: 26.9.2.1.3
Parent bin: External stimuli response > pathogen > effector-triggered immunity (ETI) network > TNL-mediated effector-triggered immunity

Genes assigned to this bin (28):
LOC115949631, LOC115950629, LOC115950822, LOC115959165, LOC115973028, LOC115976722, LOC115978980, LOC115978990, LOC115988306, LOC115988439, LOC115994598, LOC115994892, LOC115994973, QL01p034976, QL01p035044, QL01p035125, QL03p040686, QL03p042701, QL03p070309, QL06p042786, QL06p042817, QL06p043010, QL06p043036, QL06p043060, QL06p043215,
QL06p043250, QL09p003347, QL09p003378
